Coenzyme F420 biosynthesis in Trinickia symbiotica

Class: Cofactor biosynthesis. Proteins placed by automatic annotation (unreviewed entries).

Member: 3-phospho-D-glycerate guanylyltransferase (EC 2.7.7.106). Genes: cofC (C0Z20_05645, A0A2N7X9H1)
  (2R)-3-phosphoglycerate + GTP + H(+) = 3-[(R)-glyceryl]-diphospho-5'-guanosine + diphosphate [RHEA:63440]
